Organism: Sequoiadendron giganteum
Source: MapMan bin assignment (PLAZA 5.0)

Genes assigned to this bin (2):
- SEGI_16067
- SEGI_28649

MapMan bin: Protein translocation > peroxisome > importomer translocation system > receptor export system > Pex1-Pex6 subcomplex > component Pex6
Identifier: 23.4.1.5.1.2
Parent bin: Protein translocation > peroxisome > importomer translocation system > receptor export system > Pex1-Pex6 subcomplex
